L-proline biosynthesis in Flavobacterium oncorhynchi

Class: Amino-acid biosynthesis. Proteins placed by automatic annotation (unreviewed entries).

Sub-pathway: L-glutamate 5-semialdehyde from L-glutamate
Step 1 of 2: glutamate 5-kinase (EC 2.7.2.11). Genes: proB (B0A75_18815, A0A226HQH4)
  L-glutamate + ATP = L-glutamyl 5-phosphate + ADP [RHEA:14877]
Step 2 of 2: glutamate-5-semialdehyde dehydrogenase (EC 1.2.1.41). Genes: proA (B0A75_18820, A0A226HQ11)
  L-glutamate 5-semialdehyde + phosphate + NADP(+) = L-glutamyl 5-phosphate + NADPH + H(+) [RHEA:19541]

Sub-pathway: L-proline from L-glutamate 5-semialdehyde
Step 1 of 1: pyrroline-5-carboxylate reductase (EC 1.5.1.2). Genes: proC (B0A75_05970, A0A226I5W2)
  L-proline + NADP(+) = (S)-1-pyrroline-5-carboxylate + NADPH + 2 H(+) [RHEA:14109]
  L-proline + NAD(+) = (S)-1-pyrroline-5-carboxylate + NADH + 2 H(+) [RHEA:14105]

Not placed at a step:
Other members. Genes: B0A75_05330 (A0A226I6N6)
